One subsystem of KBase model GCF_000025665.1, a genome-scale metabolic model of Aciduliprofundum boonei T469: 33 reactions and 24 genes.
The model file names no subsystems; reactions are grouped by the subsystem or pathway that their identifiers have in BiGG, VMH, KEGG or MetaCyc, so a group may be only a fragment of its pathway.

1. 1-(5-Phospho-D-ribosyl)-5-amino-4-imidazolecarboxylate carboxy-lyase, EC 4.1.1.21
   H+ + 5'-Phosphoribosyl-4-carboxy-5-aminoimidazole => CO2 + AIR  (cytosol)
   Genes: purE or purE

2. 2-(Formamido)-N1-(5-phosphoribosyl)acetamidine cyclo-ligase (ADP-forming), EC 6.3.3.1
   ATP + 5'-Phosphoribosylformylglycinamidine <=> ADP + Phosphate + H+ + AIR  (cytosol)
   Genes: purM

3. 2'-Deoxyguanosine 5'-triphosphate:oxydized-thioredoxin 2'-oxidoreductase, EC 1.17.4.2
   GTP + trdrd => H2O + dGTP + trdox  (cytosol)
   Genes: ABOO_RS02575

4. ATP:dGDP phosphotransferase, EC 2.7.4.6
   ATP + dGDP <=> ADP + dGTP  (cytosol)
   Genes: ndk

5. rxn04457
   5-Hydroxy-2-oxo-4-ureido-2,5-dihydro-1H-imidazole-5-carboxylate => CO2 + (R)-Allantoin  (cytosol)

6. AMP:diphosphate phospho-D-ribosyltransferase, EC 2.4.2.7, 2.4.2.8
   PRPP + Adenine => PPi + AMP + H+  (cytosol)
   Genes: hpt

7. 5-phosphoribosylamine:diphosphate phospho-alpha-D-ribosyltransferase (glutamate-amidating), EC 2.4.2.14
   H2O + L-Glutamine + PRPP => PPi + L-Glutamate + H+ + 5-Phosphoribosylamine  (cytosol)
   Genes: purF

8. 5-Phospho-D-ribosylamine:glycine ligase (ADP-forming), EC 6.3.4.13
   ATP + Glycine + 5-Phosphoribosylamine => ADP + Phosphate + H+ + GAR  (cytosol)
   Genes: purD

9. 10-Formyltetrahydrofolate:5'-phosphoribosylglycinamide formyltransferase, EC 2.1.2.2
   10-Formyltetrahydrofolate + GAR <=> H+ + Tetrahydrofolate + N-Formyl-GAR  (cytosol)
   Genes: ABOO_RS02430

10. 10-Formyltetrahydrofolate:5'-phosphoribosyl-5-amino-4-imidazolecarboxamide formyltransferase, EC 2.1.2.3
   10-Formyltetrahydrofolate + AICAR <=> Tetrahydrofolate + FAICAR  (cytosol)
   Genes: purH

11. IMP 1,2-hydrolase (decyclizing), EC 2.1.2.3, 3.5.4.10
   H2O + IMP <=> FAICAR  (cytosol)
   Genes: purH

12. 5'-Phosphoribosylformylglycinamide:L-glutamine amido-ligase (ADP-forming), EC 6.3.5.3
   H2O + ATP + L-Glutamine + N-Formyl-GAR => ADP + Phosphate + L-Glutamate + H+ + 5'-Phosphoribosylformylglycinamidine  (cytosol)
   Genes: purQ and purL

13. ATP:GDP phosphotransferase, EC 2.7.4.6
   ATP + GDP <=> ADP + GTP  (cytosol)
   Genes: ndk

14. IMP:L-aspartate ligase (GDP-forming), EC 6.3.4.4
   GTP + L-Aspartate + IMP => Phosphate + GDP + 2 H+ + Adenylosuccinate  (cytosol)
   Genes: ABOO_RS02000

15. N6-(1,2-dicarboxyethyl)AMP AMP-lyase (fumarate-forming), EC 4.3.2.2
   Adenylosuccinate <=> AMP + Fumarate  (cytosol)
   Genes: purB

16. 1-(5'-Phosphoribosyl)-5-amino-4-(N-succinocarboxamide)-imidazole AMP-lyase, EC 4.3.2.2
   SAICAR <=> H+ + Fumarate + AICAR  (cytosol)
   Genes: purB

17. GMP:diphosphate 5-phospho-alpha-D-ribosyltransferase, EC 2.4.2.22, 2.4.2.7, 2.4.2.8
   PRPP + Guanine => PPi + H+ + GMP  (cytosol)
   Genes: ABOO_RS04205

18. ATP:guanosine 5'-phosphotransferase, EC 2.7.1.73
   ADP + H+ + GMP => ATP + Guanosine  (cytosol)

19. 1-(5-Phosphoribosyl)-5-amino-4-carboxyimidazole:L-aspartate ligase (ADP-forming), EC 6.3.2.6
   ATP + L-Aspartate + 5'-Phosphoribosyl-4-carboxy-5-aminoimidazole => ADP + Phosphate + H+ + SAICAR  (cytosol)
   Genes: ABOO_RS02240

20. ATP:IDP phosphotransferase, EC 2.7.4.6
   ATP + IDP <=> ADP + ITP  (cytosol)
   Genes: ndk

21. ADPribose ribophosphohydrolase, EC 3.6.1.-, 3.6.1.13, 3.6.1.21
   H2O + ADPribose => AMP + 2 H+ + ribose-5-phosphate  (cytosol)
   Genes: ABOO_RS05480

22. ATP:sulfate adenylyltransferase, EC 2.7.7.4
   ATP + Sulfate <=> PPi + APS  (cytosol)
   Genes: sat

23. ATP:adenylylsulfate 3'-phosphotransferase, EC 2.7.1.25
   ATP + APS <=> ADP + 3-phosphoadenylylsulfate + H+  (cytosol)
   Genes: cysC

24. ATP diphosphate-lyase (cyclizing; 3',5'-cyclic-AMP-forming), EC 4.6.1.1
   ATP => PPi + H+ + cAMP  (cytosol)
   Genes: cyaB or cyaB

25. IMP:NAD+ oxidoreductase, EC 1.1.1.205
   H2O + NAD + IMP <=> NADH + H+ + XMP  (cytosol)
   Genes: ABOO_RS06605 and guaB

26. Xanthosine-5'-phosphate:ammonia ligase (AMP-forming), EC 6.3.4.1, 6.3.5.2
   ATP + NH3 + XMP => PPi + AMP + 3 H+ + GMP  (cytosol)

27. ATP:carbamate phosphotransferase, EC 2.7.2.2
   ATP + CO2 + NH3 <=> ADP + 2 H+ + Carbamoylphosphate  (cytosol)
   Genes: arcC

28. Guanine aminohydrolase, EC 3.5.4.3
   H2O + H+ + Guanine => NH3 + XAN  (cytosol)
   Genes: guaD

29. XMP:pyrophosphate phosphoribosyltransferase, EC 2.4.2.22, 2.4.2.8
   PRPP + XAN => PPi + H+ + XMP  (cytosol)
   Genes: ABOO_RS04205

30. Deoxyadenosine aminohydrolase, EC 3.5.4.4
   H2O + H+ + Deoxyadenosine => NH3 + Deoxyinosine  (cytosol)
   Genes: ABOO_RS01435

31. Adenosine aminohydrolase, EC 3.5.4.4
   H2O + H+ + Adenosine => NH3 + Inosine  (cytosol)
   Genes: ABOO_RS01435

32. 2'-Deoxyadenosine 5'-triphosphate:oxydized-thioredoxin 2'-oxidoreductase, EC 1.17.4.2
   ATP + trdrd => H2O + dATP + trdox  (cytosol)
   Genes: ABOO_RS02575

33. ATP:dADP phosphotransferase, EC 2.7.4.6
   ATP + dADP <=> ADP + dATP  (cytosol)
   Genes: ndk

Subsystem: Purine metabolism